Organism: Helianthus annuus
Source: MapMan bin assignment (PLAZA 5.0)

Genes assigned to this bin (2):
- HanXRQChr03g0065991
- HanXRQChr09g0244711

MapMan bin: Phytohormone action > ethylene > perception and signal transduction > receptor regulatory factor (TRP1)
Identifier: 11.5.2.3
Parent bin: Phytohormone action > ethylene > perception and signal transduction
